Thiamine metabolism in Shewanella putrefaciens (strain CN-32 / ATCC BAA-453)
Subsystem of Path2Models BMID000000141280, a genome-scale metabolic model of Shewanella putrefaciens (strain CN-32 / ATCC BAA-453). It holds 12 reactions and 12 genes.
The model assigns no subsystems; reactions are grouped by the KEGG pathway of their KEGG reaction, so a group may be only a fragment of its pathway. Arrows are two-way because the pipeline did not curate directions.

1. L-cysteine:[ThiI] sulfurtransferase (MNXR48815_i), EC 2.8.1.7
   L-cysteine zwitterion + [Enzyme]-cysteine <=> L-alanine zwitterion + [Enzyme]-S-sulfanylcysteine  (intracellular)
   Genes: Sputcn32_0840 or Sputcn32_2149

2. R07461 (MNXR17315_i)
   [Enzyme]-S-sulfanylcysteine + C15813 <=> C15814  (intracellular)
   Genes: Sputcn32_1280

3. ATP:4-amino-2-methyl-5-phosphomethylpyrimidine phosphotransferase (MNXR55840_i), EC 2.7.4.7
   2-Methyl-4-amino-5-hydroxymethylpyrimidine diphosphate + ADP <=> ATP + 4-amino-2-methyl-5-phosphonatomethylpyrimidine(2-)  (intracellular)
   Genes: Sputcn32_1923 or MetaCyc_GHAP_1981_MONOMER

4. ATP:4-amino-5-hydroxymethyl-2-methylpyrimidine 5-phosphotransferase (MNXR2985_i), EC 2.7.1.49
   H(+) + ADP + 4-amino-2-methyl-5-phosphonatomethylpyrimidine(2-) <=> ATP + 4-amino-5-hydroxymethyl-2-methylpyrimidine  (intracellular)
   Genes: Sputcn32_1923 or MetaCyc_GHAP_1981_MONOMER

5. R03472 (MNXR15334_i)
   4-amino-5-hydroxymethyl-2-methylpyrimidine <=> 5-amino-1-(5-phosphonato-D-ribosyl)imidazol-3-ium  (intracellular)
   Genes: Sputcn32_1922

6. 2-methyl-4-amino-5-hydroxymethylpyrimidine-diphosphate:4-methyl-5-(2-phosphoethyl)-thiazole 2-methyl-4-aminopyridine-5-methenyltransferase (MNXR55960_i), EC 2.5.1.3
   H(+) + 2-Methyl-4-amino-5-hydroxymethylpyrimidine diphosphate + 4-methyl-5-(2-phosphonatooxyethyl)thiazole(2-) <=> diphosphate(3-) + thiamine(1+) monophosphate(2-)  (intracellular)
   Genes: Sputcn32_1923 or MetaCyc_GHAP_1980_MONOMER

7. ATP:[ThiS] adenylyltransferase (MNXR17314_i), EC 2.7.7.73
   diphosphate(3-) + C15813 <=> C15810 + ATP  (intracellular)
   Genes: Sputcn32_1924

8. ATP:thiamin-phosphate phosphotransferase (MNXR55959_i), EC 2.7.4.16
   ATP + thiamine(1+) monophosphate(2-) <=> ADP + Thiamine diphosphate  (intracellular)
   Genes: Sputcn32_2773 or MetaCyc_GHAP_2868_MONOMER

9. Thiamin diphosphate phosphohydrolase (MNXR55934_i), EC 3.6.1.15
   H2O + Thiamine diphosphate <=> H(+) + thiamine(1+) monophosphate(2-) + phosphate  (intracellular)
   Genes: Sputcn32_2773

10. 1-Deoxy-D-xylulose-5-phosphate pyruvate-lyase (carboxylating) (MNXR1819_i), EC 2.2.1.7
   H(+) + pyruvate + D-glyceraldehyde 3-phosphate <=> CO(2) + 1-deoxy-D-xylulose 5-phosphate(2-)  (intracellular)
   Genes: Sputcn32_1275 or MetaCyc_GHAP_1299_MONOMER

11. ATP:4-methyl-5-(2-hydroxyethyl)-thiazole 2-phosphotransferase (MNXR2946_i), EC 2.7.1.50
   H(+) + ADP + 4-methyl-5-(2-phosphonatooxyethyl)thiazole(2-) <=> ATP + 5-(2-hydroxyethyl)-4-methylthiazole  (intracellular)

12. 2-(2-carboxy-4-methylthiazol-5-yl)ethyl phosphate isomerase (MNXR19154_i), EC 5.3.99.10
   2-(2-carboxy-4-methylthiazol-5-yl)ethyl phosphate <=> (R,Z)- 2-(2-carboxy-4-methylthiazol-5(2H)-ylidene)ethyl phosphate  (intracellular)